# Thiamine metabolism - Archangium violaceum
KEGG pathway avm00730
Organism: Archangium violaceum (Prokaryotes > Bacteria > Myxococcota > Archangium)
Projected from a reference pathway through KEGG orthologs, so not all of it need apply to this organism.
Class: Metabolism > Metabolism of cofactors and vitamins

Thiamine salvage pathway, HMP/HET => TMP (module M00899, complete in this genome)
(1) 5-(2-Hydroxyethyl)-4-methylthiazole => 4-Methyl-5-(2-phosphooxyethyl)thiazole. ATP + 5-(2-Hydroxyethyl)-4-methylthiazole <=> ADP + 4-Methyl-5-(2-phosphooxyethyl)thiazole (R04448, EC 2.7.1.50). Catalysed by hydroxyethylthiazole kinase: thiM (JQX13_45565).
(2) New starting compound: 4-Amino-5-hydroxymethyl-2-methylpyrimidine => 4-Amino-2-methyl-5-(phosphooxymethyl)pyrimidine. ATP + 4-Amino-5-hydroxymethyl-2-methylpyrimidine <=> ADP + 4-Amino-2-methyl-5-(phosphooxymethyl)pyrimidine (R03471, EC 2.7.1.49). Catalysed by hydroxymethylpyrimidine/phosphomethylpyrimidine kinase: thiD (JQX13_08050), JQX13_32960, thiD (JQX13_48560).
(3) 4-Amino-2-methyl-5-(phosphooxymethyl)pyrimidine => 4-Amino-5-hydroxymethyl-2-methylpyrimidine diphosphate. ATP + 4-Amino-2-methyl-5-(phosphooxymethyl)pyrimidine <=> ADP + 4-Amino-5-hydroxymethyl-2-methylpyrimidine diphosphate (R04509, EC 2.7.4.7). Catalysed by hydroxymethylpyrimidine/phosphomethylpyrimidine kinase: thiD, JQX13_32960.
(4) 4-Amino-5-hydroxymethyl-2-methylpyrimidine diphosphate + 4-Methyl-5-(2-phosphooxyethyl)thiazole => Thiamin monophosphate. 4-Amino-5-hydroxymethyl-2-methylpyrimidine diphosphate + 4-Methyl-5-(2-phosphooxyethyl)thiazole <=> Diphosphate + Thiamin monophosphate (R03223, EC 2.5.1.3). Catalysed by thiamine-phosphate pyrophosphorylase: JQX13_15135, thiE (JQX13_45560).

Thiamine biosynthesis, prokaryotes, AIR (+ DXP/glycine) => TMP/TPP (module M00895, partly present)
(1) Sulfur-carrier protein => Adenylyl-[sulfur-carrier protein]. Reaction R07459. No gene is listed for this step.
(2) Adenylyl-[sulfur-carrier protein] => Thiocarboxy-[sulfur-carrier protein]. Reaction R07461. No gene is listed for this step.
(3) New starting compound: Glycine => Iminoglycine. Glycine + Oxygen <=> Iminoglycine + Hydrogen peroxide (R07463, EC 1.4.3.19). Catalysed by glycine oxidase: JQX13_15120, JQX13_35720.
(4) 1-Deoxy-D-xylulose 5-phosphate + Iminoglycine + Thiocarboxy-[sulfur-carrier protein] => 2-[(2R,5Z)-2-Carboxy-4-methylthiazol-5(2H)-ylidene]ethyl phosphate. 1-Deoxy-D-xylulose 5-phosphate + Iminoglycine + Thiocarboxy-[sulfur-carrier protein] <=> 2-[(2R,5Z)-2-Carboxy-4-methylthiazol-5(2H)-ylidene]ethyl phosphate + Sulfur-carrier protein + 2 H2O (R10247, EC 2.8.1.10). Catalysed by thiazole synthase: JQX13_15130.
(5) 2-[(2R,5Z)-2-Carboxy-4-methylthiazol-5(2H)-ylidene]ethyl phosphate => 2-(2-Carboxy-4-methylthiazol-5-yl)ethyl phosphate. Reaction R09977. No gene is listed for this step.
(6) New starting compound: Aminoimidazole ribotide => 4-Amino-2-methyl-5-(phosphooxymethyl)pyrimidine. Aminoimidazole ribotide + S-Adenosyl-L-methionine <=> 4-Amino-2-methyl-5-(phosphooxymethyl)pyrimidine + 5'-Deoxyadenosine + L-Methionine + Formate + CO (R03472, EC 4.1.99.17). Catalysed by phosphomethylpyrimidine synthase: thiC (JQX13_44810).
(7) 4-Amino-2-methyl-5-(phosphooxymethyl)pyrimidine => 4-Amino-5-hydroxymethyl-2-methylpyrimidine diphosphate. Reaction R04509 (thiD, JQX13_32960), as in step 3 of module M00899.
(8) 4-Amino-5-hydroxymethyl-2-methylpyrimidine diphosphate + 2-(2-Carboxy-4-methylthiazol-5-yl)ethyl phosphate => Thiamin monophosphate. 4-Amino-5-hydroxymethyl-2-methylpyrimidine diphosphate + 2-(2-Carboxy-4-methylthiazol-5-yl)ethyl phosphate <=> Thiamin monophosphate + Diphosphate + CO2 (R10712, EC 2.5.1.3). Catalysed by thiamine-phosphate pyrophosphorylase: JQX13_15135, thiE.
(9) Thiamin monophosphate => Thiamin diphosphate. ATP + Thiamin monophosphate <=> ADP + Thiamin diphosphate (R00617, EC 2.7.4.16). Catalysed by thiamine-monophosphate kinase: thiL (JQX13_07690).

Further reactions
  Thiamin monophosphate => Thiamine. Thiamin monophosphate + H2O <=> Thiamine + Orthophosphate (R02135, EC 3.1.3.100). Catalysed by ribosome biogenesis GTPase / thiamine phosphate phosphatase: rsgA (JQX13_03945), rsgA (JQX13_24250).
  Thiamin diphosphate => Thiamin monophosphate. Thiamin diphosphate + H2O <=> Thiamin monophosphate + Orthophosphate (R00615, EC 3.6.1.-). Catalysed by ribosome biogenesis GTPase / thiamine phosphate phosphatase: rsgA.
  Thiamin diphosphate => Thiamin triphosphate. Thiamin diphosphate + ADP <=> Thiamin triphosphate + AMP (R11319, EC 2.7.4.3). Catalysed by adenylate kinase: JQX13_37650.
  Thiamine => 5-(2-Hydroxyethyl)-4-methylthiazole. Thiamine + Pyridine <=> Heteropyrithiamine + 5-(2-Hydroxyethyl)-4-methylthiazole (R02863, EC 2.5.1.2). Catalysed by thiamine pyridinylase: JQX13_02355, JQX13_08095.
  D-Glyceraldehyde 3-phosphate + Pyruvate => 1-Deoxy-D-xylulose 5-phosphate. Pyruvate + D-Glyceraldehyde 3-phosphate <=> 1-Deoxy-D-xylulose 5-phosphate + CO2 (R05636, EC 2.2.1.7). Catalysed by 1-deoxy-D-xylulose-5-phosphate synthase: JQX13_35380.
  [Enzyme]-cysteine + L-Cysteine => [Enzyme]-S-sulfanylcysteine. [Enzyme]-cysteine + L-Cysteine <=> [Enzyme]-S-sulfanylcysteine + L-Alanine (R07460, EC 2.8.1.7). Catalysed by cysteine desulfurase: JQX13_00285, JQX13_33255, JQX13_48135.

Modules complete in this genome
  Thiamine salvage pathway, HMP/HET => TMP (M00899)
